RNA polymerase - Lactococcus formosensis
KEGG pathway lfo03020
Organism: Lactococcus formosensis (Prokaryotes > Bacteria > Bacilli > Lactococcus)
Derived from the reference map by orthology, which does not show that the pathway is active here.
Only part of this genome's gene assignments is listed here.
Class: Genetic Information Processing > Transcription

Genes
- LMK00_00895: DNA-directed RNA polymerase subunit alpha [K03040; EC 2.7.7.6]
- rpoB (LMK00_01970): DNA-directed RNA polymerase subunit beta [K03043; EC 2.7.7.6]
- rpoC (LMK00_01975): DNA-directed RNA polymerase subunit beta' [K03046; EC 2.7.7.6]
- rpoE (LMK00_01720): DNA-directed RNA polymerase subunit delta [K03048]
- rpoZ (LMK00_09610): DNA-directed RNA polymerase subunit omega [K03060; EC 2.7.7.6]
